Protein lipoylation via exogenous pathway in Aspergillus phoenicis ATCC 13157

Class: Protein modification. Proteins placed by automatic annotation (unreviewed entries).

Other members. Genes: M752DRAFT_335834 (A0A370PLP6)
